Cytokinins-O-glucoside biosynthesis

Organism: Avena sativa
Source: Plant Reactome R-ASA-1119473; GO: cytokinin biosynthetic process (GO:0009691)

Inferred computationally, by protein orthology, from the curated rice pathway; names of forms and residue numbers follow that pathway's proteins.

Part of: Hormone signaling, transport, and metabolism

Steps (the source gives no order):

1. trans-zeatin+UDP-D-glucose->trans-zeatin-O-glucoside+UDP
Inputs: trans-zeatin + UDP-Glc
Outputs: trans-zeatin-O-glucoside + UDP
Compartment: cytosol
Enzyme or catalyst: Trans-zeatin O-beta-D-glucosyltransferase, trans-zeatin O-beta-D-glucosyltransferase activity (EC 2.4.1.203)
Where:
  UDP-Glc = UDP-alpha-D-glucose(2-)
  Trans-zeatin O-beta-D-glucosyltransferase = any of Homologues of UDP-glucoronosyl and UDP-glucosyl transferase (LOC_OS02G11640.1), Homologues of UDP-glucoronosyl and UDP-glucosyl transferase domain containing protein (LOC_OS07G13770.1), Homologues of cytokinin-N-glucosyltransferase (LOC_OS07G13800.1), Homologues of cytokinin-N-glucosyltransferase 1 (LOC_OS03G60960.1), Homologues of cytokinin-N-glucosyltransferase 1 (LOC_OS07G13810.1), AVESA.00001b.r3.6Cg0000595, Homologues of cytokinin-O-glucosyltransferase 2 (LOC_OS02G36840.1), Homologues of cytokinin-O-glucosyltransferase 2 (LOC_OS02G51930.1), Homologues of cytokinin-O-glucosyltransferase 2 (LOC_OS04G25370.1), Homologues of cytokinin-O-glucosyltransferase 2 (LOC_OS04G25490.1), Homologues of cytokinin-O-glucosyltransferase 2 (LOC_OS04G25800.1), Homologues of cytokinin-O-glucosyltransferase 2 (LOC_OS04G37820.1), Homologues of cytokinin-O-glucosyltransferase 2 (LOC_OS08G31200.1), Homologues of flavonol-3-O-glycoside-7-O-glucosyltransferase 1 (LOC_OS01G08090.1), AVESA.00001b.r3.7Dg0001664
  Homologues of UDP-glucoronosyl and UDP-glucosyl transferase (LOC_OS02G11640.1) = any of AVESA.00001b.r3.7Ag0002660, AVESA.00001b.r3.5Dg0002229, AVESA.00001b.r3.5Ag0002705, AVESA.00001b.r3.6Cg0002135, AVESA.00001b.r3.6Ag0000347
  Homologues of UDP-glucoronosyl and UDP-glucosyl transferase domain containing protein (LOC_OS07G13770.1) = any of AVESA.00001b.r3.1Dg0003370, AVESA.00001b.r3.4Ag0002391, AVESA.00001b.r3.4Cg0001129
  Homologues of cytokinin-N-glucosyltransferase (LOC_OS07G13800.1) = any of AVESA.00001b.r3.2Dg0003142, AVESA.00001b.r3.2Ag0000605
  Homologues of cytokinin-N-glucosyltransferase 1 (LOC_OS03G60960.1) = any of AVESA.00001b.r3.7Cg0000287, AVESA.00001b.r3.4Dg0002332, AVESA.00001b.r3.4Ag0001976
  Homologues of cytokinin-N-glucosyltransferase 1 (LOC_OS07G13810.1) = any of AVESA.00001b.r3.1Dg0001343, AVESA.00001b.r3.1Ag0001331
  Homologues of cytokinin-O-glucosyltransferase 2 (LOC_OS02G36840.1) = any of AVESA.00001b.r3.6Ag0001578, AVESA.00001b.r3.6Dg0001270
  Homologues of cytokinin-O-glucosyltransferase 2 (LOC_OS02G51930.1) = any of AVESA.00001b.r3.6Ag0000764, AVESA.00001b.r3.6Dg0000854, AVESA.00001b.r3.6Cg0002696, AVESA.00001b.r3.6Dg0000477, AVESA.00001b.r3.5Dg0000545
  Homologues of cytokinin-O-glucosyltransferase 2 (LOC_OS04G25370.1) = any of AVESA.00001b.r3.2Dg0003455, AVESA.00001b.r3.2Ag0000892
  Homologues of cytokinin-O-glucosyltransferase 2 (LOC_OS04G25490.1) = any of AVESA.00001b.r3.2Ag0000893, AVESA.00001b.r3.2Dg0003457, AVESA.00001b.r3.2Dg0003459, AVESA.00001b.r3.2Ag0001107, AVESA.00001b.r3.2Cg0001837, AVESA.00001b.r3.1Dg0003426
  Homologues of cytokinin-O-glucosyltransferase 2 (LOC_OS04G25800.1) = any of AVESA.00001b.r3.1Cg0001514, AVESA.00001b.r3.1Ag0000853, AVESA.00001b.r3.1Dg0000834
  Homologues of cytokinin-O-glucosyltransferase 2 (LOC_OS04G37820.1) = any of AVESA.00001b.r3.2Dg0001189, AVESA.00001b.r3.2Ag0001275, AVESA.00001b.r3.2Cg0002007
  Homologues of cytokinin-O-glucosyltransferase 2 (LOC_OS08G31200.1) = any of AVESA.00001b.r3.2Ag0000893, AVESA.00001b.r3.2Cg0001838, AVESA.00001b.r3.2Dg0003457, AVESA.00001b.r3.2Dg0003459, AVESA.00001b.r3.2Cg0001837, AVESA.00001b.r3.2Ag0001107, AVESA.00001b.r3.1Dg0003426
  Homologues of flavonol-3-O-glycoside-7-O-glucosyltransferase 1 (LOC_OS01G08090.1) = any of AVESA.00001b.r3.3Ag0000568, AVESA.00001b.r3.5Dg0002535, AVESA.00001b.r3.3Dg0000045, AVESA.00001b.r3.5Ag0003034, AVESA.00001b.r3.3Cg0000519, AVESA.00001b.r3.3Cg0000517, AVESA.00001b.r3.3Dg0000046, AVESA.00001b.r3.3Ag0000569

2. dihydrozeatin+UDP-D-glucose->dihydrozeatin-O-glucoside+UDP
Inputs: dihydrozeatin + UDP-Glc
Outputs: dihydrozeatin-O-glucoside + UDP
Compartment: cytosol
Enzyme or catalyst: Trans-zeatin O-beta-D-glucosyltransferase, glycosyltransferase activity (EC 2.4)

3. cis-zeatin+UDP-D-glucose->cis-zeatin-O-glucoside+UDP
Inputs: cis-zeatin + UDP-Glc
Outputs: cis-zeatin-O-glucoside + UDP
Compartment: cytosol
Enzyme or catalyst: Cis-zeatin O-beta-D-glucosyltransferase, cis-zeatin O-beta-D-glucosyltransferase activity (EC 2.4.1.215)
Where:
  Cis-zeatin O-beta-D-glucosyltransferase = any of Homologues of UDP-glucoronosyl and UDP-glucosyl transferase (LOC_OS02G11640.1), Homologues of cytokinin-N-glucosyltransferase 1 (LOC_OS03G60960.1), AVESA.00001b.r3.6Cg0000595, Homologues of cytokinin-O-glucosyltransferase 2 (LOC_OS02G36840.1), Homologues of cytokinin-O-glucosyltransferase 2 (LOC_OS02G51930.1), Homologues of cytokinin-O-glucosyltransferase 2 (LOC_OS04G25370.1), Homologues of cytokinin-O-glucosyltransferase 2 (LOC_OS04G25490.1), Homologues of cytokinin-O-glucosyltransferase 2 (LOC_OS04G25800.1), Homologues of cytokinin-O-glucosyltransferase 2 (LOC_OS04G37820.1), Homologues of cytokinin-O-glucosyltransferase 2 (LOC_OS08G31200.1), Homologues of flavonol-3-O-glycoside-7-O-glucosyltransferase 1 (LOC_OS01G08090.1), AVESA.00001b.r3.7Dg0001664

4. dihydrozeatin-9-N-glucoside+UDP-D-glucose->dihydrozeatin-9-N-glucoside-O-glucoside+UDP
Inputs: dihydrozeatin-9-N-glucoside + UDP-Glc
Outputs: dihydrozeatin-9-N-glucoside-O-glucoside + UDP
Compartment: cytosol
Enzyme or catalyst: Trans-zeatin O-beta-D-glucosyltransferase, glycosyltransferase activity (EC 2.4)
Where:
  dihydrozeatin-9-N-glucoside = 9-(alpha-D-glucosyl)dihydrozeatin

Members (47): AVESA.00001b.r3.1Ag0000853, AVESA.00001b.r3.1Ag0001331, AVESA.00001b.r3.1Cg0001514, AVESA.00001b.r3.1Dg0000834, AVESA.00001b.r3.1Dg0001343, AVESA.00001b.r3.1Dg0003370, AVESA.00001b.r3.1Dg0003426, AVESA.00001b.r3.2Ag0000605, AVESA.00001b.r3.2Ag0000892, AVESA.00001b.r3.2Ag0000893, AVESA.00001b.r3.2Ag0001107, AVESA.00001b.r3.2Ag0001275, AVESA.00001b.r3.2Cg0001837, AVESA.00001b.r3.2Cg0001838, AVESA.00001b.r3.2Cg0002007, AVESA.00001b.r3.2Dg0001189, AVESA.00001b.r3.2Dg0003142, AVESA.00001b.r3.2Dg0003455, AVESA.00001b.r3.2Dg0003457, AVESA.00001b.r3.2Dg0003459, AVESA.00001b.r3.3Ag0000568, AVESA.00001b.r3.3Ag0000569, AVESA.00001b.r3.3Cg0000517, AVESA.00001b.r3.3Cg0000519, AVESA.00001b.r3.3Dg0000045, AVESA.00001b.r3.3Dg0000046, AVESA.00001b.r3.4Ag0001976, AVESA.00001b.r3.4Ag0002391, AVESA.00001b.r3.4Cg0001129, AVESA.00001b.r3.4Dg0002332, AVESA.00001b.r3.5Ag0002705, AVESA.00001b.r3.5Ag0003034, AVESA.00001b.r3.5Dg0000545, AVESA.00001b.r3.5Dg0002229, AVESA.00001b.r3.5Dg0002535, AVESA.00001b.r3.6Ag0000347, AVESA.00001b.r3.6Ag0000764, AVESA.00001b.r3.6Ag0001578, AVESA.00001b.r3.6Cg0000595, AVESA.00001b.r3.6Cg0002135, AVESA.00001b.r3.6Cg0002696, AVESA.00001b.r3.6Dg0000477, AVESA.00001b.r3.6Dg0000854, AVESA.00001b.r3.6Dg0001270, AVESA.00001b.r3.7Ag0002660, AVESA.00001b.r3.7Cg0000287, AVESA.00001b.r3.7Dg0001664